Organism: Pseudoroseomonas cervicalis ATCC 49957. Proteins placed by automatic annotation (unreviewed entries).

Member: mannonate dehydratase (EC 4.2.1.8). Genes: uxuA (HMPREF0731_1365, D5RJV5)
  D-mannonate = 2-dehydro-3-deoxy-D-gluconate + H2O [RHEA:20097]

Pathway: pentose and glucuronate interconversion (carbohydrate metabolism) in Pseudoroseomonas cervicalis ATCC 49957.
